Pathway: Carbon fixation pathways in prokaryotes - Nordella sp. HKS 07
KEGG pathway noh00720
Organism: Nordella sp. HKS 07 (Prokaryotes > Bacteria > Alphaproteobacteria > Nordella)
The steps and any description are KEGG's general ones. This genome's genes are matched to them by orthology.
Class: Metabolism > Energy metabolism

## Phosphate acetyltransferase-acetate kinase pathway, acetyl-CoA => acetate (module M00579, complete in this genome)
(1) Acetyl-CoA <=> Acetyl phosphate. Acetyl-CoA + Orthophosphate <=> CoA + Acetyl phosphate (R00230, EC 2.3.1.8). Catalysed by phosphate acetyltransferase: G5V57_12235.
(2) Acetyl phosphate <=> Acetate. ATP + Acetate <=> ADP + Acetyl phosphate (R00315, EC 2.7.2.1). Catalysed by acetate kinase: G5V57_22260.

## Reductive citrate cycle (Arnon-Buchanan cycle) (module M00173, partly present)
(1) Acetyl-CoA => Pyruvate. 2 Reduced ferredoxin + Acetyl-CoA + CO2 + 2 H+ <=> 2 Oxidized ferredoxin + Pyruvate + CoA (R01196, EC 1.2.7.11). Catalysed by 2-oxoglutarate/2-oxoacid ferredoxin oxidoreductase subunit beta: G5V57_01560.
(2) Pyruvate => Phosphoenolpyruvate. ATP + Pyruvate + Orthophosphate <=> AMP + Phosphoenolpyruvate + Diphosphate (R00206, EC 2.7.9.1). Catalysed by pyruvate, orthophosphate dikinase: G5V57_16920.
(3) Phosphoenolpyruvate => Oxaloacetate. Orthophosphate + Oxaloacetate <=> H2O + Phosphoenolpyruvate + CO2 (R00345, EC 4.1.1.31). Catalysed by phosphoenolpyruvate carboxylase: G5V57_24985.
(4) Oxaloacetate => (S)-Malate. (S)-Malate + NAD+ <=> Oxaloacetate + NADH + H+ (R00342, EC 1.1.1.37). Catalysed by malate dehydrogenase: mdh (G5V57_09625).
(5) (S)-Malate <=> Fumarate. (S)-Malate <=> Fumarate + H2O (R01082, EC 4.2.1.2). Catalysed by fumarate hydratase, class II: fumC (G5V57_31910).
(6) Fumarate <=> Succinate. Quinone + Succinate <=> Hydroquinone + Fumarate (R02164, EC 1.3.5.1). Catalysed by succinate dehydrogenase flavoprotein subunit: G5V57_09810; succinate dehydrogenase iron-sulfur subunit: G5V57_09815; succinate dehydrogenase membrane anchor subunit: sdhD (G5V57_09805).
(7) Succinate => Succinyl-CoA. ATP + Succinate + CoA <=> ADP + Orthophosphate + Succinyl-CoA (R00405, EC 6.2.1.5). Catalysed by succinyl-CoA synthetase alpha subunit: sucD (G5V57_09615); succinyl-CoA synthetase beta subunit: sucC (G5V57_09620).
(8) Succinyl-CoA => 2-Oxoglutarate. 2 Reduced ferredoxin + Succinyl-CoA + CO2 + 2 H+ <=> 2 Oxidized ferredoxin + 2-Oxoglutarate + CoA (R01197, EC 1.2.7.11, 1.2.7.3). Catalysed by 2-oxoglutarate/2-oxoacid ferredoxin oxidoreductase subunit beta: G5V57_01560.
(9) 2-Oxoglutarate => Isocitrate. Isocitrate + NADP+ <=> 2-Oxoglutarate + CO2 + NADPH + H+ (R00267, EC 1.1.1.42). Catalysed by isocitrate dehydrogenase: G5V57_30925.
(10) Isocitrate => cis-Aconitate. Isocitrate <=> cis-Aconitate + H2O (R01900, EC 4.2.1.3). Catalysed by aconitate hydratase A / 2-methylisocitrate dehydratase: acnA (G5V57_07775).
(11) cis-Aconitate => Citrate. Citrate <=> cis-Aconitate + H2O (R01325, EC 4.2.1.3). Catalysed by aconitate hydratase A / 2-methylisocitrate dehydratase: acnA.
(12) Citrate => (3S)-Citryl-CoA. Reaction R01322. No gene is listed for this step.
(13) (3S)-Citryl-CoA => Oxaloacetate + Acetyl-CoA. Reaction R00354. No gene is listed for this step.

## Further reactions
  Acetyl-CoA => Malonyl-CoA. ATP + Acetyl-CoA + HCO3- <=> ADP + Orthophosphate + Malonyl-CoA (R00742, EC 6.4.1.2). Catalysed by acetyl-CoA carboxylase, biotin carboxylase subunit: G5V57_06070, accC (G5V57_25215); acetyl-CoA carboxylase carboxyl transferase subunit alpha: G5V57_04955; acetyl-CoA carboxylase carboxyl transferase subunit beta: G5V57_13760.
  (S)-Methylmalonyl-CoA => (R)-Methylmalonyl-CoA. (R)-Methylmalonyl-CoA <=> (S)-Methylmalonyl-CoA (R02765, EC 5.1.99.1). Catalysed by methylmalonyl-CoA/ethylmalonyl-CoA epimerase: mce (G5V57_27800), G5V57_31105.
  (R)-Methylmalonyl-CoA <=> Succinyl-CoA (R00833, EC 5.4.99.2). Catalysed by methylmalonyl-CoA mutase: scpA (G5V57_18885), G5V57_18890.
  L-Malyl-CoA <=> Acetyl-CoA + Glyoxylate (R00473, EC 4.1.3.24). Catalysed by malyl-CoA/(S)-citramalyl-CoA lyase: G5V57_13010.
  Propanoyl-CoA => L-erythro-3-Methylmalyl-CoA. Propanoyl-CoA + Glyoxylate <=> L-erythro-3-Methylmalyl-CoA (R00934, EC 4.1.3.24). Catalysed by malyl-CoA/(S)-citramalyl-CoA lyase: G5V57_13010.
  L-erythro-3-Methylmalyl-CoA => 2-Methylfumaryl-CoA. L-erythro-3-Methylmalyl-CoA <=> 2-Methylfumaryl-CoA + H2O (R05076, EC 4.2.1.148). Catalysed by 2-methylfumaryl-CoA hydratase: G5V57_10435.
  (3S)-Citramalyl-CoA <=> Acetyl-CoA + Pyruvate (R00237, EC 4.1.3.25). Catalysed by malyl-CoA/(S)-citramalyl-CoA lyase: G5V57_13010.
  Acetoacetyl-CoA => Acetyl-CoA. 2 Acetyl-CoA <=> CoA + Acetoacetyl-CoA (R00238, EC 2.3.1.9). Catalysed by acetyl-CoA C-acetyltransferase: G5V57_04285, G5V57_10855.
  Formate + Tetrahydrofolate => 10-Formyltetrahydrofolate. Tetrahydrofolate + Formate + ATP <=> ADP + Orthophosphate + 10-Formyltetrahydrofolate (R00943, EC 6.3.4.3). Catalysed by formate--tetrahydrofolate ligase: G5V57_10875.
  10-Formyltetrahydrofolate => 5,10-Methenyltetrahydrofolate. 5,10-Methenyltetrahydrofolate + H2O <=> 10-Formyltetrahydrofolate + H+ (R01655, EC 3.5.4.9). Catalysed by methylenetetrahydrofolate dehydrogenase (NADP+) / methenyltetrahydrofolate cyclohydrolase: folD (G5V57_10185).
  5,10-Methenyltetrahydrofolate => 5,10-Methylenetetrahydrofolate. 5,10-Methylenetetrahydrofolate + NADP+ <=> 5,10-Methenyltetrahydrofolate + NADPH (R01220, EC 1.5.1.5). Catalysed by methylenetetrahydrofolate dehydrogenase (NADP+) / methenyltetrahydrofolate cyclohydrolase: folD.
  5,10-Methylenetetrahydrofolate => 5-Methyltetrahydrofolate. 5-Methyltetrahydrofolate + NAD+ <=> 5,10-Methylenetetrahydrofolate + NADH + H+ (R07168, EC 1.5.1.54). Catalysed by methylenetetrahydrofolate reductase (NADH): G5V57_19155, G5V57_32240, metF (G5V57_32400).
  Acetate => Acetyl-CoA. ATP + Acetate + CoA <=> AMP + Diphosphate + Acetyl-CoA (R00235, EC 6.2.1.1). Catalysed by acetyl-CoA synthetase: acs (G5V57_09895).

## Modules complete in this genome
  Phosphate acetyltransferase-acetate kinase pathway, acetyl-CoA => acetate (M00579)
